NAD metabolism in Paraprevotella clara YIT 11840
Subsystem of AGORA2 Paraprevotella clara YIT 11840, a genome-scale metabolic model of Paraprevotella clara YIT 11840, version 2.01. It holds 19 reactions and 18 genes.
Reactions are grouped by the subsystem they have in other AGORA2 strains.

reaction | equation | compartment | EC | gene rule | PMID
L-aspartate oxidase | L-aspartate + H2O + O2 => Hydrogen peroxide + Ammonium + Oxaloacetate | cytoplasm | 1.4.3.16 | g.27713.CDS.1047 | -
L-aspartate oxidase | L-aspartate + O2 => Hydrogen peroxide + H+ + Iminoaspartate | cytoplasm | 1.4.3.16 | 762968.3.1162.peg | -
quinolinate synthase | Dihydroxyacetone phosphate + Iminoaspartate => 2 H2O + phosphate + quinolinate(2-) | cytoplasm | 4.1.99.- | 762968.3.1171.peg | -
Nicotinate-Nucleotide Diphosphorylase (Carboxylating) | 2 H+ + 5-Phospho-alpha-D-ribose 1-diphosphate + quinolinate(2-) => CO2 + Nicotinate D-ribonucleotide + Diphosphate | cytoplasm | 2.4.2.19 | 762968.3.2772.peg | -
Nicotinate-Nucleotide Adenylyltransferase | ATP + H+ + Nicotinate D-ribonucleotide => Deamino-NAD+ + Diphosphate | cytoplasm | 2.7.7.1, 2.7.7.18 | 762968.3.2946.peg | -
NAD synthase (nh3) | ATP + Deamino-NAD+ + Ammonium => AMP + H+ + NAD+ + Diphosphate | cytoplasm | 6.3.1.5, 6.3.5.1 | 762968.3.606.peg | -
NAD Synthase (Glutamine-Hydrolysing) | ATP + Deamino-NAD+ + L-glutamine + H2O => AMP + L-glutamate + H+ + NAD+ + Diphosphate | cytoplasm | 6.3.5.1 | g.27713.CDS.702 | -
Nicotinate-nucleotide dimethylbenzimidazole phosphoribosyltransferase | 5,6-Dimethylbenzimidazole + Nicotinate D-ribonucleotide => N1-(5-Phospho-alpha-D-ribosyl)-5,6-dimethylbenzimidazole + H+ + Nicotinate | cytoplasm | 2.4.2.21 | g.27713.CDS.2493 | -
NAPRTase | H+ + Nicotinate + 5-Phospho-alpha-D-ribose 1-diphosphate => Nicotinate D-ribonucleotide + Diphosphate | cytoplasm | 2.4.2.11 | g.27713.CDS.2854 | -
Nicotinate D-Ribonucleotide Phosphohydrolase | H2O + Nicotinate D-ribonucleotide => Nicotinate D-ribonucleoside + phosphate | cytoplasm | 3.1.3.-, 3.1.3.5 | g.27713.CDS.373 or g.27713.CDS.2722 or g.27713.CDS.295 | -
Nicotinate D-Ribonucleoside Kinase | ATP + Nicotinate D-ribonucleoside => ADP + H+ + Nicotinate D-ribonucleotide | cytoplasm | 2.7.1.173 | - | -
nucleotide phosphatase | H+ + Nicotinate + alpha-D-Ribose 1-phosphate <=> Nicotinate D-ribonucleoside + phosphate | cytoplasm | 2.4.2.1 | g.27713.CDS.2873 or g.27713.CDS.880 | -
L-aspartate oxidase | L-aspartate + FMN => Reduced FMN + H+ + Iminoaspartate | cytoplasm | 1.4.3.16 | 762968.3.peg.1162 | -
NAD Kinase | ATP + NAD+ => ADP + H+ + NADP+ | cytoplasm | 2.7.1.23 | g.27713.CDS.40 | -
NAD kinase (dTTP) | dTTP + NAD+ => dTDP + H+ + NADP+ | cytoplasm | 2.7.1.23 | g.27713.CDS.40 | -
nicotinamide-nucleotide adenylyltransferase | ATP + H+ + NMN => NAD+ + Diphosphate | cytoplasm | 2.7.7.1, 2.7.7.18 | g.27713.CDS.2144 | -
NMN phosphatase | ADP + H+ + NMN => ATP + N-Ribosylnicotinamide | cytoplasm | 3.1.3.2 | g.27713.CDS.810 | -
Purine-Nucleoside Phosphorylase | phosphate + N-Ribosylnicotinamide <=> H+ + Nicotinamide + alpha-D-Ribose 1-phosphate | cytoplasm | 2.4.2.-, 2.4.2.1 | g.27713.CDS.2873 or g.27713.CDS.880 | -
nicotinamidase | H2O + Nicotinamide => Nicotinate + Ammonium | cytoplasm | 3.5.1.19 | - | -

Genes: g.27713.CDS.1047, 762968.3.1162.peg, 762968.3.peg.1162, g.27713.CDS.40, 762968.3.606.peg, g.27713.CDS.702, g.27713.CDS.2854, g.27713.CDS.2144, g.27713.CDS.810, 762968.3.2946.peg, g.27713.CDS.2493, 762968.3.2772.peg, g.27713.CDS.2873, g.27713.CDS.880, g.27713.CDS.373, g.27713.CDS.2722, g.27713.CDS.295, 762968.3.1171.peg